EMBL GEMs Desulfobacterium vacuolatum DSM 3385: Nitrogen metabolism
Organism: Desulfobacterium vacuolatum DSM 3385
6 reactions and 6 genes.
The model file names no subsystems; reactions are grouped by the subsystem or pathway that their identifiers have in BiGG, VMH, KEGG or MetaCyc, so a group may be only a fragment of its pathway.

- Allantoin + H2O => Allantoate + H+ in the cytosol. Allantoinase (EC 3.5.2.5), encoded by WP_084071777.1.
- CO2 + 5,10-Methylenetetrahydrofolate + NADH + Ammonium => Glycine + NAD+ + 5,6,7,8-Tetrahydrofolate in the cytosol. GLYCL 2 (EC 2.1.2.10), encoded by WP_084066794.1.
- Ubiquinol-8 [cytosol] + Nitrate [periplasm] => Ubiquinone-8 [cytosol] + H2O [periplasm] + Nitrite [periplasm]. Nitrate reductase (Ubiquinol-8), no gene assigned.
- 3 Ubiquinol-8 [cytosol] + 2 H+ [periplasm] + Nitrite [periplasm] => 3 Ubiquinone-8 [cytosol] + 2 H2O [periplasm] + Ammonium [periplasm]. Nitrite Reductase (Ubiquinole-8, periplasm), no gene assigned.
- 2 H+ + 2 Nitric oxide + 2 Rubredoxin reduced => H2O + Nitrous oxide + 2 Rubredoxin oxidized in the cytosol. Nitric oxide reductase (rubredoxin), encoded by (WP_084070251.1 and WP_084070252.1) or (WP_084070251.1 and WP_084070280.1).
- 2 H+ + H2O + (-)-Ureidoglycolate => CO2 + Glyoxylate + 2 Ammonium in the cytosol. Ureidoglycolate hydrolase (EC 3.5.3.19), encoded by WP_084067529.1.